Nucleotides and nucleic acids in Aquisalimonas asiatica CGMCC 1 6291
Subsystem of EMBL GEMs Aquisalimonas asiatica CGMCC 1 6291, a genome-scale metabolic model of Aquisalimonas asiatica CGMCC 1 6291. It holds 3 reactions and 3 genes.
The model file names no subsystems; reactions are grouped by the subsystem or pathway that their identifiers have in BiGG, VMH, KEGG or MetaCyc, so a group may be only a fragment of its pathway.

1. Deoxycytidine kinase (ADADir), EC 2.7.1.145, 2.7.1.213, 2.7.1.74
   ATP + Deoxycytidine => ADP + DCMP + H+  (cytosol)

2. Deoxyinosine kinase (DINSK)
   ATP + Deoxyinosine => ADP + DIMP  (cytosol)
   Genes: WP_091640241.1

3. Uricase (URIC), EC 1.7.3.3
   2 H2O + O2 + Urate => Allantoin + CO2 + Hydrogen peroxide  (cytosol)
   Genes: WP_091642458.1 or WP_091642460.1